Organism: Pigmentiphaga H8, genome GCF_003854895.1 (Betaproteobacteria); 8 of 9 orthologous groups of one pathway present.

- SecA, Preprotein translocase subunit SecA (COG0653): EGT29_RS23295 (WP_124691222.1, 914 aa)
- SecB, Preprotein translocase subunit SecB (COG1952): EGT29_RS25130 (WP_124691556.1, 168 aa)
- SecE, Preprotein translocase subunit SecE (COG0690): EGT29_RS02640 (WP_124687570.1, 126 aa)
- SecG, Protein translocase subunit SecG (COG1314): EGT29_RS10825 (WP_124689032.1, 138 aa)
- SecY, Preprotein translocase subunit SecY (COG0201): EGT29_RS03035 (WP_124687633.1, 441 aa)
- Srp, Signal recognition particle GTPase Srp/Ffh (COG0541): EGT29_RS22950 (WP_124691156.1, 472 aa)
- FtsY, Signal recognition particle GTPase FtsY (COG0552): EGT29_RS02115 (WP_124687479.1, 396 aa)
- YidC, Membrane protein insertase Oxa1/YidC/SpoIIIJ (COG0706): EGT29_RS28375 (WP_124692149.1, 554 aa)
Not found in this genome: Oxa1 (COG1422)

Pathway or system: Sec pathway.
